IMP biosynthesis via de novo pathway in Mesorhizobium hawassense

Class: Purine metabolism. Proteins placed by automatic annotation (unreviewed entries).

Sub-pathway: IMP from 5-formamido-1-(5-phospho-D-ribosyl)imidazole-4-carboxamide
Step 1 of 1: IMP cyclohydrolase (EC 3.5.4.10); phosphoribosylaminoimidazolecarboxamide formyltransferase (EC 2.1.2.3). Genes: purH (DPM33_26055, A0A330HHX7)
  IMP + H2O = 5-formamido-1-(5-phospho-D-ribosyl)imidazole-4-carboxamide [RHEA:18445]
  (6R)-10-formyltetrahydrofolate + 5-amino-1-(5-phospho-beta-D-ribosyl)imidazole-4-carboxamide = 5-formamido-1-(5-phospho-D-ribosyl)imidazole-4-carboxamide + (6S)-5,6,7,8-tetrahydrofolate [RHEA:22192]

Sub-pathway: N(1)-(5-phospho-D-ribosyl)glycinamide from 5-phospho-alpha-D-ribose 1-diphosphate
Step 1 of 2: amidophosphoribosyltransferase (EC 2.4.2.14). Genes: purF (DPM33_34720, A0A330H6U6)
  5-phospho-beta-D-ribosylamine + L-glutamate + diphosphate = 5-phospho-alpha-D-ribose 1-diphosphate + L-glutamine + H2O [RHEA:14905]
Step 2 of 2: phosphoribosylamine--glycine ligase (EC 6.3.4.13). Genes: purD (DPM33_02490, A0A330HYJ8)
  5-phospho-beta-D-ribosylamine + glycine + ATP = N(1)-(5-phospho-beta-D-ribosyl)glycinamide + ADP + phosphate + H(+) [RHEA:17453]

Sub-pathway: N(2)-formyl-N(1)-(5-phospho-D-ribosyl)glycinamide from N(1)-(5-phospho-D-ribosyl)glycinamide (10-formyl THF route)
Step 1 of 1: phosphoribosylglycinamide formyltransferase 1 (EC 2.1.2.2). Genes: purN (DPM33_32840, A0A330H3P9)
  N(1)-(5-phospho-beta-D-ribosyl)glycinamide + (6R)-10-formyltetrahydrofolate = N(2)-formyl-N(1)-(5-phospho-beta-D-ribosyl)glycinamide + (6S)-5,6,7,8-tetrahydrofolate + H(+) [RHEA:15053]

Sub-pathway: 5-amino-1-(5-phospho-D-ribosyl)imidazole from N(2)-formyl-N(1)-(5-phospho-D-ribosyl)glycinamide
Step 1 of 2: phosphoribosylformylglycinamidine synthase (EC 6.3.5.3). Genes: purS (DPM33_16660, A0A330HMD4), purL (DPM33_16695, A0A330HNX1)
  N(2)-formyl-N(1)-(5-phospho-beta-D-ribosyl)glycinamide + L-glutamine + ATP + H2O = 2-formamido-N(1)-(5-O-phospho-beta-D-ribosyl)acetamidine + L-glutamate + ADP + phosphate + H(+) [RHEA:17129]
Step 1 of 2: phosphoribosylformylglycinamidine synthase (EC 6.3.5.3); glutaminase (EC 3.5.1.2). Genes: purQ (DPM33_16670, A0A330HQ44)
  N(2)-formyl-N(1)-(5-phospho-beta-D-ribosyl)glycinamide + L-glutamine + ATP + H2O = 2-formamido-N(1)-(5-O-phospho-beta-D-ribosyl)acetamidine + L-glutamate + ADP + phosphate + H(+) [RHEA:17129]
  L-glutamine + H2O = L-glutamate + NH4(+) [RHEA:15889]
Step 2 of 2: phosphoribosylformylglycinamidine cyclo-ligase (EC 6.3.3.1). Genes: purM (DPM33_32845, A0A330HEL4)
  2-formamido-N(1)-(5-O-phospho-beta-D-ribosyl)acetamidine + ATP = 5-amino-1-(5-phospho-beta-D-ribosyl)imidazole + ADP + phosphate + H(+) [RHEA:23032]

Sub-pathway: 5-amino-1-(5-phospho-D-ribosyl)imidazole-4-carboxylate from 5-amino-1-(5-phospho-D-ribosyl)imidazole (N5-CAIR route)
Step 1 of 2: 5-(carboxyamino)imidazole ribonucleotide synthase (EC 6.3.4.18). Genes: purK (DPM33_29280, A0A330HB97)
  5-amino-1-(5-phospho-beta-D-ribosyl)imidazole + hydrogencarbonate + ATP = 5-carboxyamino-1-(5-phospho-D-ribosyl)imidazole + ADP + phosphate + 2 H(+) [RHEA:19317]
Step 2 of 2: 5-(carboxyamino)imidazole ribonucleotide mutase (EC 5.4.99.18). Genes: purE (DPM33_29275, A0A330HGD9)
  5-carboxyamino-1-(5-phospho-D-ribosyl)imidazole + H(+) = 5-amino-1-(5-phospho-D-ribosyl)imidazole-4-carboxylate [RHEA:13193]

Sub-pathway: 5-amino-1-(5-phospho-D-ribosyl)imidazole-4-carboxamide from 5-amino-1-(5-phospho-D-ribosyl)imidazole-4-carboxylate
Step 1 of 2: phosphoribosylaminoimidazolesuccinocarboxamide synthase (EC 6.3.2.6). Genes: purC (DPM33_20185, A0A330HMR4), purC (DPM33_16655, A0A330HN14)
  5-amino-1-(5-phospho-D-ribosyl)imidazole-4-carboxylate + L-aspartate + ATP = (2S)-2-[5-amino-1-(5-phospho-beta-D-ribosyl)imidazole-4-carboxamido]succinate + ADP + phosphate + 2 H(+) [RHEA:22628]
Step 2 of 2: adenylosuccinate lyase (EC 4.3.2.2). Genes: DPM33_16630 (A0A330HPG2)
  (2S)-2-[5-amino-1-(5-phospho-beta-D-ribosyl)imidazole-4-carboxamido]succinate = 5-amino-1-(5-phospho-beta-D-ribosyl)imidazole-4-carboxamide + fumarate [RHEA:23920]
  N(6)-(1,2-dicarboxyethyl)-AMP = fumarate + AMP [RHEA:16853]
